Path2Models BMID000000140771: Phenylalanine metabolism
Organism: Acinetobacter sp. (strain ADP1)
15 reactions and 31 genes.
The model assigns no subsystems; reactions are grouped by the KEGG pathway of their KEGG reaction, so a group may be only a fragment of its pathway. Arrows are two-way because the pipeline did not curate directions.

- 2-oxoglutarate + L-phenylalanine <=> keto-phenylpyruvate + L-glutamate in the intracellular. L-Phenylalanine:2-oxoglutarate aminotransferase (EC 2.6.1.1, 2.6.1.24, 2.6.1.42, 2.6.1.5, 2.6.1.57, 2.6.1.58, 2.6.1.60, 2.6.1.7, 2.6.1.9), encoded by ACIAD_RS00525 [ACIAD0112] or hisC [ACIAD0664] or ACIAD_RS11695 [ACIAD2574] or MetaCyc_GJVV_1925_MONOMER or MetaCyc_GJVV_2396_MONOMER or MetaCyc_GJVV_110_MONOMER. KEGG R00694.
- H2O + D-phenylalanine zwitterion + an oxidized electron acceptor <=> NH4(+) + keto-phenylpyruvate + AH2 in the intracellular. D-phenylalanine:acceptor oxidoreductase (deaminating) (EC 1.4.99.1), encoded by ACIAD_RS00535 [ACIAD0115] or ACIAD_RS09195 [ACIAD1998]. KEGG R01374.
- H(+) + H2O + 2-phenylacetamide <=> H(+) + NH4(+) + phenylacetate in the intracellular. 2-phenylacetamide amidohydrolase (EC 3.5.1.4), encoded by ACIAD_RS07425 [ACIAD1618]. KEGG R02540.
- H2O + NAD(+) + L-phenylalanine <=> H(+) + NADH(2-) + NH4(+) + keto-phenylpyruvate in the intracellular. L-phenylalanine:NAD+ oxidoreductase (deaminating) (EC 1.4.1.20, 1.4.1.9), encoded by ACIAD_RS00525 [ACIAD0112] or hisC [ACIAD0664] or ACIAD_RS11695 [ACIAD2574]. KEGG R00688.
- H(+) + NADH(2-) + phenylacetaldehyde <=> 2-phenylethanol + NAD(+) in the intracellular. Phenylethylalcohol:NAD+ oxidoreductase (EC 1.1.1.1, 1.1.1.90), encoded by areB [ACIAD1429] or ACIAD_RS07235 [ACIAD1578] or MetaCyc_GJVV_1847_MONOMER or MetaCyc_GJVV_1909_MONOMER or MetaCyc_GJVV_2715_MONOMER or MetaCyc_GJVV_3094_MONOMER. KEGG R02611.
- H(+) + NADH(2-) + dioxygen + (2E)-3-phenylprop-2-enoate <=> (2E)-3-(cis-5,6-dihydroxycyclohexa-1,3-dien-1-yl)prop-2-enoate + NAD(+) in the intracellular. trans-cinnamate,NADH:oxygen oxidoreductase (2,3-hydroxylating) (EC 1.14.12.19), encoded by ACIAD_RS04540 [ACIAD0986] or ACIAD_RS04565 [ACIAD0991] or ACIAD_RS07245 [ACIAD1580]. KEGG R06783.
- H(+) + NADH(2-) + 3-phenylpropionate + dioxygen <=> 3-(cis-5,6-dihydroxycyclohexa-1,3-dienyl)propanoate + NAD(+) in the intracellular. 3-phenylpropanoate,NADH:oxygen oxidoreductase (2,3-hydroxylating) (EC 1.14.12.19), encoded by ACIAD_RS04540 [ACIAD0986] or ACIAD_RS04565 [ACIAD0991] or ACIAD_RS07245 [ACIAD1580]. KEGG R06782.
- H(+) + NADH(2-) + 3-oxoadipyl-CoA(5-) <=> 3-hydroxyadipyl-CoA + NAD(+) in the intracellular. (S)-3-hydroxyacyl-CoA:NAD+ oxidoreductase (EC 1.1.1.157, 1.1.1.35), encoded by ACIAD_RS07785 [ACIAD1690] or fadB [ACIAD0335] or ACIAD_RS13500 [ACIAD2989] or MetaCyc_GJVV_321_MONOMER or MetaCyc_GJVV_1480_MONOMER. KEGG R06941.
- H2O + 2,3-didehydroadipoyl-CoA <=> 3-hydroxyadipyl-CoA in the intracellular. (3S)-3-hydroxyacyl-CoA hydro-lyase (EC 4.2.1.17), encoded by ACIAD_RS07380 [ACIAD1608] or fadB [ACIAD0335] or ACIAD_RS13500 [ACIAD2989]. KEGG R06942.
- H(+) + NADH(2-) + acetyl-CoA(4-) <=> CoA + acetaldehyde + NAD(+) in the intracellular. acetaldehyde:NAD+ oxidoreductase (CoA-acetylating) (EC 1.2.1.10), encoded by MetaCyc_GJVV_941_MONOMER or MetaCyc_GJVV_1492_MONOMER or MetaCyc_GJVV_3365_MONOMER. KEGG R00228.
- H2O + dioxygen + L-phenylalanine <=> NH4(+) + keto-phenylpyruvate + hydrogen peroxide in the intracellular. L-Phenylalanine:oxygen oxidoreductase (deaminating) (EC 1.4.3.2), encoded by ACIAD_RS00525 [ACIAD0112] or hisC [ACIAD0664] or ACIAD_RS11695 [ACIAD2574]. KEGG R00689.
- pyruvate + L-phenylalanine <=> keto-phenylpyruvate + L-alanine zwitterion in the intracellular. L-phenylalanine:pyruvate aminotransferase (EC 2.6.1.58), encoded by ACIAD_RS00525 [ACIAD0112] or hisC [ACIAD0664] or ACIAD_RS11695 [ACIAD2574]. KEGG R00692.
- oxepin-CoA <=> 2-(1,2-epoxy-1,2-dihydrophenyl)acetyl-CoA in the intracellular. 2-(1,2-epoxy-1,2-dihydrophenyl)acetyl-CoA isomerase (EC 5.3.3.18), encoded by ACIAD_RS07190 [ACIAD1568] or ACIAD_RS08435 [ACIAD1829]. KEGG R09837.
- CoA + 3-oxo-5,6-dehydrosuberyl-CoA <=> acetyl-CoA(4-) + 2,3-didehydroadipoyl-CoA in the intracellular. R09839, encoded by ACIAD_RS07190 [ACIAD1568] or ACIAD_RS08435 [ACIAD1829]. KEGG R09839.
- CoA + 3-oxoadipyl-CoA(5-) <=> acetyl-CoA(4-) + succinyl-CoA(5-) in the intracellular. Succinyl-CoA:acetyl-CoA C-acyltransferase (EC 2.3.1.-, 2.3.1.16, 2.3.1.174), encoded by pcaF [ACIAD1450] or fadA [ACIAD0334] or pcaF [ACIAD1706]. KEGG R00829.

Genes: ACIAD_RS00525, hisC, ACIAD_RS11695, MetaCyc_GJVV_1925_MONOMER, MetaCyc_GJVV_2396_MONOMER, MetaCyc_GJVV_110_MONOMER, ACIAD_RS00535, ACIAD_RS09195, areB, ACIAD_RS07235, MetaCyc_GJVV_1847_MONOMER, MetaCyc_GJVV_1909_MONOMER, MetaCyc_GJVV_2715_MONOMER, MetaCyc_GJVV_3094_MONOMER, ACIAD_RS07425, ACIAD_RS04540, ACIAD_RS04565, ACIAD_RS07245, ACIAD_RS07190, ACIAD_RS08435, ACIAD_RS07380, fadB, ACIAD_RS13500, ACIAD_RS07785, MetaCyc_GJVV_321_MONOMER, MetaCyc_GJVV_1480_MONOMER, pcaF, fadA, MetaCyc_GJVV_941_MONOMER, MetaCyc_GJVV_1492_MONOMER, MetaCyc_GJVV_3365_MONOMER